Lipopolysaccharide biosynthesis in Campylobacter showae RM3277
Subsystem of AGORA2 Campylobacter showae RM3277, a genome-scale metabolic model of Campylobacter showae RM3277, version 2.01. It holds 30 reactions and 26 genes.

reaction | equation | compartment | EC | gene rule | PMID
3-deoxy-D-manno-octulosonic-acid 8-phosphate synthease, reversible | D-Arabinose 5-phosphate + H2O + Phosphoenolpyruvate <=> 3-Deoxy-D-manno-octulosonate 8-phosphate + phosphate | cytosol | 2.5.1.55 | CAMSH0001_RS09090 | -
3-deoxy-manno-octulosonate-8-phosphatase | H2O + 3-Deoxy-D-manno-octulosonate 8-phosphate => 3-Deoxy-D-manno-2-octulosonate + phosphate | cytosol | 3.1.3.45 | CAMSH0001_RS05520 or CSHOW_RS03265 [WP_002948495.1] | -
3-deoxy-manno-octulosonate cytidylyltransferase | CTP + 3-Deoxy-D-manno-2-octulosonate => CMP-3-deoxy-D-manno-octulosonate + Diphosphate | cytosol | 2.7.7.38 | (CAMSH0001_RS00685 or kdsB [WP_002946542.1]) or (CSHOW_RS09475 [WP_004321016.1] or CAMSH0001_RS00040 or CSHOW_RS09360 [WP_004321501.1] or CAMSH0001_RS06960) | -
3-deoxy-D-manno-octulosonic acid transferase | CMP-3-deoxy-D-manno-octulosonate + KDO-lipid IV(A) <=> CMP + H+ + KDO(2)-lipid IV(A) | cytosol | 2.4.99.13 | - | -
Endotoxin Synthesis (lauroyl transferase) | Dodecanoyl-ACP (n-C12:0ACP) + KDO(2)-lipid IV(A) => acyl carrier protein + KDO(2)-lipid IV(A) with laurate | cytosol | 2.3.1.- | CAMSH0001_RS09290 | -
Endotoxin Synthesis (myristoyl transferase) | KDO(2)-lipid IV(A) with laurate + Myristoyl-ACP (n-C14:0ACP) => acyl carrier protein + KDO(2)-lipid (A) | cytosol | 2.3.1.- | - | -
heptosyltransferase I (LPS core synthesis) | ADP-L-glycero-D-manno-heptose + KDO(2)-lipid (A) => ADP + H+ + heptosyl-kdo2-lipidA | cytosol | 2.4.1.- | CAMSH0001_RS09285 or waaC [WP_002949900.1] | -
heptosyltransferase II (LPS core synthesis) | ADP-L-glycero-D-manno-heptose + heptosyl-kdo2-lipidA => ADP + H+ + heptosyl-heptosyl-kdo2-lipidA | cytosol | 2.4.1.- | CAMSH0001_RS09335 or CAMSH0001_RS09355 | -
LPS heptose kinase I (LPS core synthesis) | ATP + heptosyl-heptosyl-kdo2-lipidA => ADP + H+ + phospho-heptosyl-heptosyl-kdo2-lipidA | cytosol | 2.7.1.166 | - | -
heptosyltransferase III (LPS core synthesis) | ADP-L-glycero-D-manno-heptose + phospho-heptosyl-heptosyl-kdo2-lipidA => ADP + H+ + heptosyl-phospho-heptosyl-heptosyl-kdo2-lipidA | cytosol | 2.4.1.- | CAMSH0001_RS09300 | -
LPS heptose kinase II (LPS core synthesis) | ATP + heptosyl-phospho-heptosyl-heptosyl-kdo2-lipidA => ADP + H+ + phospho-heptosyl-phospho-heptosyl-heptosyl-kdo2-lipidA | cytosol | 2.7.1.167 | - | -
3-deoxy-D-manno-octulosonic acid transferase III (LPS core biosynthesis) | CMP-3-deoxy-D-manno-octulosonate + phospho-heptosyl-phospho-heptosyl-heptosyl-kdo2-lipidA => CMP + H+ + kdo-phospho-heptosyl-phospho-heptosyl-heptosyl-kdo2-lipidA | cytosol | 2.4.99.12 | - | -
rhamnosyltransferase I (LPS core biosynthesis) | dTDP-L-rhamnose + kdo-phospho-heptosyl-phospho-heptosyl-heptosyl-kdo2-lipidA => dTDP + H+ + inner core oligosaccharide lipid A (E coli) | cytosol | 2.4.1.- | - | -
glucosyltransferase I (LPS core synthesis) | inner core oligosaccharide lipid A (E coli) + UDPglucose => glucosyl-inner core oligosaccharide lipid A + H+ + UDP | cytosol | 2.4.1.- | CAMSH0001_RS09350 | -
galactosyltransferase I (LPS core synthesis) | glucosyl-inner core oligosaccharide lipid A + UDPglucose => galactosyl-glucosyl-inner core oligosaccharide lipid A + H+ + UDP | cytosol | 2.4.1.- | - | -
glucosyltransferase II (LPS core synthesis) | galactosyl-glucosyl-inner core oligosaccharide lipid A + UDPglucose => glucosyl-galactosyl-glucosyl-inner core oligosaccharide lipid A + H+ + UDP | cytosol | 2.4.1.- | - | -
glucosyltransferase III (LPS core synthesis) | glucosyl-galactosyl-glucosyl-inner core oligosaccharide lipid A + UDPglucose => glucosyl-glucosyl-galactosyl-glucosyl-inner core oligosaccharide lipid A + H+ + UDP | cytosol | 2.4.1.- | - | -
heptosyltransferase IV (LPS core synthesis) | ADP-L-glycero-D-manno-heptose + glucosyl-glucosyl-galactosyl-glucosyl-inner core oligosaccharide lipid A => ADP + core oligosaccharide lipid A + H+ | cytosol | 2.4.1.56 | - | -
3-deoxy-D-manno-octulosonic acid transferase | CMP-3-deoxy-D-manno-octulosonate + 2,3,23-Tetrakis(beta-hydroxymyristoyl)-D-glucosaminyl-1,6-beta-D-glucosamine 1,4-bisphosphate => CMP + H+ + KDO-lipid IV(A) | cytosol | 2.4.99.12 | - | -
sedoheptulose 7-phosphate isomerase (reversible) | Sedoheptulose 7-phosphate <=> D-Glycero-D-manno-heptose 7-phosphate | cytosol | 5.3.1.- | - | -
D-glycero-D-manno-heptose 7-phosphate kinase | ATP + D-Glycero-D-manno-heptose 7-phosphate => ADP + D-Glycero-D-manno-heptose 1,7-bisphosphate + H+ | cytosol | 2.7.1.167, 2.7.7.70 | - | -
D-glycero-D-manno-heptose 1,7-bisphosphate phosphatase | D-Glycero-D-manno-heptose 1,7-bisphosphate + H2O => D-Glycero-D-manno-heptose 1-phosphate + phosphate | cytosol | 3.1.3.82, 3.1.3.83 | CAMSH0001_RS09390 | -
D-glycero-D-manno-hepose 1-phosphate adenyltransferase | ATP + D-Glycero-D-manno-heptose 1-phosphate + H+ => ADP-D-glycero-D-manno-heptose + Diphosphate | cytosol | 2.7.1.167, 2.7.7.70 | - | -
ADP-D-glycero-D-manno-heptose epimerase | ADP-D-glycero-D-manno-heptose => ADP-L-glycero-D-manno-heptose | cytosol | 5.1.3.20 | CAMSH0001_RS09385 | -
dTDP-4-dehydrorhamnose reductase, reversible | dTDP-4-dehydro-6-deoxy-L-mannose(2-) + H+ + NADPH <=> dTDP-L-rhamnose + NADP+ | cytosol | 1.1.1.133 | - | -
UDP-3-O-acetylglucosamine deacetylase | H2O + UDP-3-O-(3-hydroxytetradecanoyl)-N-acetylglucosamine => Acetate + UDP-3-O-(3-hydroxytetradecanoyl)-D-glucosamine | cytosol | 3.5.1.108 | lpxC [WP_002947532.1] or CSHOW_RS03090 [WP_002948419.1] or CAMSH0001_RS03085 | -
UDP-3-O-(3-hydroxymyristoyl)glucosamine acyltransferase | (R)-3-Hydroxytetradecanoyl-[acyl-carrier protein] + UDP-3-O-(3-hydroxytetradecanoyl)-D-glucosamine => acyl carrier protein + H+ + UDP-2,3-bis(3-hydroxytetradecanoyl)glucosamine | cytosol | 2.3.1.191 | CAMSH0001_RS03965 | -
Lipid A disaccaride synthase | 2,3-Bis(3-hydroxytetradecanoyl)-beta-D-glucosaminyl 1-phosphate + UDP-2,3-bis(3-hydroxytetradecanoyl)glucosamine => H+ + Lipid A Disaccharide + UDP | cytosol | 2.4.1.182 | lpxB [WP_002947265.1] or CAMSH0001_RS02425 | -
Tetraacyldisaccharide 4kinase | ATP + Lipid A Disaccharide => ADP + H+ + 2,3,23-Tetrakis(beta-hydroxymyristoyl)-D-glucosaminyl-1,6-beta-D-glucosamine 1,4-bisphosphate | cytosol | 2.7.1.130 | CSHOW_RS04070 [WP_002946538.1] or CAMSH0001_RS00670 | -
UDP-sugar hydrolase | H2O + UDP-2,3-bis(3-hydroxytetradecanoyl)glucosamine => 2 H+ + 2,3-Bis(3-hydroxytetradecanoyl)-beta-D-glucosaminyl 1-phosphate + UMP | cytosol | 3.6.1.45 | - | -